N-acetylneuraminate degradation in Enterococcus canintestini

Class: Amino-sugar metabolism. Proteins placed by automatic annotation (unreviewed entries).

Sub-pathway: D-fructose 6-phosphate from N-acetylneuraminate
Step 3 of 5: N-acylglucosamine-6-phosphate 2-epimerase (EC 5.1.3.9). Genes: nanE (AKL21_10065, A0A267HPN4), nanE (AKL21_06070, A0A267HR26)
  an N-acyl-D-glucosamine 6-phosphate = an N-acyl-D-mannosamine 6-phosphate [RHEA:23932]
Step 5 of 5: glucosamine-6-phosphate deaminase (EC 3.5.99.6). Genes: nagB (AKL21_10730, A0A1L8R7G6)
  alpha-D-glucosamine 6-phosphate + H2O = beta-D-fructose 6-phosphate + NH4(+) [RHEA:12172]
